Chlorocyclohexane and chlorobenzene degradation - Sulfitobacter pontiacus
KEGG pathway spot00361
Organism: Sulfitobacter pontiacus (Prokaryotes > Bacteria > Alphaproteobacteria > Sulfitobacter)
Projected from a reference pathway through KEGG orthologs, so not all of it need apply to this organism.
Only part of this genome's gene assignments is listed here.
Class: Metabolism > Xenobiotics biodegradation and metabolism

[Reactions]
1,3,4,6-Tetrachloro-1,4-cyclohexadiene => 2,4,5-Trichloro-2,5-cyclohexadiene-1-ol. 1,3,4,6-Tetrachloro-1,4-cyclohexadiene + H2O <=> 2,4,5-Trichloro-2,5-cyclohexadiene-1-ol + Hydrochloric acid (R05369, EC 3.8.1.5). Catalysed by haloalkane dehalogenase: G6548_04930.
2,4,5-Trichloro-2,5-cyclohexadiene-1-ol => 2,5-Dichloro-2,5-cyclohexadiene-1,4-diol. 2,4,5-Trichloro-2,5-cyclohexadiene-1-ol + H2O <=> 2,5-Dichloro-2,5-cyclohexadiene-1,4-diol + Hydrochloric acid (R05370, EC 3.8.1.5). Catalysed by haloalkane dehalogenase: G6548_04930.
Chloroacetic acid => Glycolate. Chloroacetic acid + H2O <=> Glycolate + Hydrochloric acid (R05287, EC 3.8.1.2). Catalysed by 2-haloacid dehalogenase: G6548_01125, G6548_12825, G6548_16755.
4-Chlorocatechol => 5-Chloro-2-hydroxymuconic semialdehyde. 4-Chlorocatechol + Oxygen <=> 5-Chloro-2-hydroxymuconic semialdehyde (R05406, EC 1.13.11.2). Catalysed by catechol 2,3-dioxygenase: G6548_00115.
beta-1,2,3,4,5,6-Hexachlorocyclohexane => beta-2,3,4,5,6-Pentachlorocyclohexanol. beta-1,2,3,4,5,6-Hexachlorocyclohexane + H2O <=> beta-2,3,4,5,6-Pentachlorocyclohexanol + Hydrochloric acid (R07669, EC 3.8.1.5). Catalysed by haloalkane dehalogenase: G6548_04930.
beta-2,3,4,5,6-Pentachlorocyclohexanol => beta-2,3,5,6-Tetrachloro-1,4-cyclohexanediol. beta-2,3,4,5,6-Pentachlorocyclohexanol + H2O <=> beta-2,3,5,6-Tetrachloro-1,4-cyclohexanediol + Hydrochloric acid (R07670, EC 3.8.1.5). Catalysed by haloalkane dehalogenase: G6548_04930.
